Reactions with no subsystem in Hyphomicrobium sulfonivorans WDL6
Subsystem of EMBL GEMs Hyphomicrobium sulfonivorans WDL6, a genome-scale metabolic model of Hyphomicrobium sulfonivorans WDL6. It holds 16 reactions and 9 genes.

1. L-alanine dehydrogenase, EC 1.4.1.1
   H+ + Nicotinamide adenine dinucleotide - reduced + Ammonium + Pyruvate => L-Alanine + H2O + Nicotinamide adenine dinucleotide  (cytosol)
   Genes: WP_068461901.1

2. Biomass reaction
   0.000215957 10-Formyltetrahydrofolate + 0.497466 L-Alanine + 0.000215957 S-Adenosyl-L-methionine + 0.286451 L-Arginine + 0.233442 L-Asparagine + 0.233442 L-Aspartate + 52.4155 ATP + 0.00504062 Calcium + 0.00504062 Chloride + 0.000557809 Coenzyme A + 9.68419e-05 Co2+ + 0.129292 CTP + 0.000686609 Cu2+ + 0.0886878 L-Cysteine + 0.0253397 DATP + 0.0261638 DCTP + 0.0261638 DGTP + 0.0253397 DTTP + 0.000215957 Flavin adenine dinucleotide oxidized + 0.00650293 Fe2+ + 0.00756142 Fe3+ + 0.254849 L-Glutamine + 0.254849 L-Glutamate + 0.59329 Glycine + 0.208303 GTP + 47.0666 H2O + 0.0917461 L-Histidine + 0.281354 L-Isoleucine + 0.189029 Potassium + 0.436303 L-Leucine + 0.332324 L-Lysine + 0.148832 L-Methionine + 0.00840103 Magnesium + 0.000215957 5,10-Methylenetetrahydrofolate + 0.000669178 Mn2+ + 9.68419e-05 Menaquinol 8 + 0.00177318 Nicotinamide adenine dinucleotide + 0.000432883 Nicotinamide adenine dinucleotide phosphate + 0.179414 L-Phenylalanine + 0.214074 L-Proline + 0.000215957 Pyridoxal 5'-phosphate + 0.000215957 Riboflavin + 0.208977 L-Serine + 0.004201 Sulfate + 0.000215957 5,6,7,8-Tetrahydrofolate + 0.000215957 Thiamine diphosphate + 0.245675 L-Threonine + 0.0550478 L-Tryptophan + 0.133541 L-Tyrosine + 0.0968419 Undecaprenyl-diphospho-N-acetylmuramoyl-(N-acetylglucosamine)-L-ala-D-glu-meso-2,6-diaminopimeloyl-D-ala-D-ala + 0.139553 UTP + 0.409798 L-Valine + 0.000330231 Zinc => 52.2462 ADP + 52.2462 H+ + 52.242 Phosphate + 0.749462 Diphosphate  (cytosol)

3. 3 hydroxyacyl CoA dehydratase  3 hydroxydodecanoyl CoA
   (S)-3-Hydroxydodecanoyl-CoA <=> H2O + Trans Dodec 2 enoyl CoA  (cytosol)
   Genes: WP_068462498.1

4. NAD(P)H-flavin oxidoreductase, EC 1.5.1.39
   Reduced FMN + Nicotinamide adenine dinucleotide phosphate => FMN + H+ + Nicotinamide adenine dinucleotide phosphate - reduced  (cytosol)
   Genes: WP_068461567.1

5. Glutaredoxin reductase, EC 1.8.4.2
   Glutaredoxin (oxidized) + 2 Reduced glutathione => Glutaredoxin (reduced) + Oxidized glutathione  (cytosol)
   Genes: WP_068462722.1 or WP_068464569.1

6. SCYSSL
   2 Reduced glutathione + S-Sulfo-L-cysteine <=> L-Cysteine + Oxidized glutathione + H+ + Sulfite  (cytosol)

7. 3 hydroxyacyl CoA dehydrogenase  acetoacetyl CoA
   Acetoacetyl-CoA + H+ + Nicotinamide adenine dinucleotide - reduced <=> Nicotinamide adenine dinucleotide + S 3 Hydroxybutyryl CoA  (cytosol)
   Genes: WP_068459665.1

8. 3 hydroxyacyl CoA dehydratase  3 hydroxybutanoyl CoA
   S 3 Hydroxybutyryl CoA <=> Crotonoyl-CoA + H2O  (cytosol)
   Genes: WP_068462498.1

9. 3-ketoacyl-CoA thiolase, EC 2.3.1.9
   3-Oxohexanoyl-CoA + Coenzyme A => Acetyl-CoA + Butanoyl-CoA  (cytosol)
   Genes: WP_068458935.1

10. 3-ketoacyl-CoA thiolase, EC 2.3.1.9
   3-Oxooctanoyl-CoA + Coenzyme A => Acetyl-CoA + Hexanoyl-CoA (n-C6:0CoA)  (cytosol)
   Genes: WP_068458935.1

11. 3-ketoacyl-CoA thiolase, EC 2.3.1.9
   3-Oxodecanoyl-CoA + Coenzyme A => Acetyl-CoA + Octanoyl-CoA (n-C8:0CoA)  (cytosol)
   Genes: WP_068458935.1

12. 3-ketoacyl-CoA thiolase, EC 2.3.1.9
   3-Oxododecanoyl-CoA + Coenzyme A => Acetyl-CoA + Decanoyl-CoA (n-C10:0CoA)  (cytosol)
   Genes: WP_068458935.1

13. 3-ketoacyl-CoA thiolase, EC 2.3.1.9
   3-Oxotetradecanoyl-CoA + Coenzyme A => Acetyl-CoA + Dodecanoyl-CoA (n-C12:0CoA)  (cytosol)
   Genes: WP_068458935.1

14. 3-ketoacyl-CoA thiolase, EC 2.3.1.9
   3-Oxohexadecanoyl-CoA + Coenzyme A => Acetyl-CoA + Tetradecanoyl-CoA (n-C14:0CoA)  (cytosol)
   Genes: WP_068458935.1

15. Phosphoglycerate kinase
   3-Phospho-D-glyceroyl phosphate + ADP <=> 3-Phospho-D-glycerate + ATP  (cytosol)
   Genes: WP_068461577.1

16. Succinyldiaminopimelate transaminase, EC 2.6.1.17
   L-Glutamate + N-Succinyl-2-L-amino-6-oxoheptanedioate => 2-Oxoglutarate + N-Succinyl-LL-2,6-diaminoheptanedioate  (cytosol)
   Genes: WP_083509450.1